AMP biosynthesis via salvage pathway in Klenkia taihuensis

Class: Purine metabolism. Proteins placed by automatic annotation (unreviewed entries).

Sub-pathway: AMP from ADP
Step 1 of 1: adenylate kinase (EC 2.7.4.3). Genes: adk (SAMN05661030_1094, A0A1I1JJ99)
  AMP + ATP = 2 ADP [RHEA:12973]

Sub-pathway: AMP from adenine
Step 1 of 1: adenine phosphoribosyltransferase (EC 2.4.2.7). Genes: apt (SAMN05661030_3699, A0A1I1TFD3)
  AMP + diphosphate = 5-phospho-alpha-D-ribose 1-diphosphate + adenine [RHEA:16609]
